Organism: Octadecabacter ascidiaceicola. Proteins placed by automatic annotation (unreviewed entries).

Sub-pathway: L-histidine from 5-phospho-alpha-D-ribose 1-diphosphate
Step 1 of 9: ATP phosphoribosyltransferase (EC 2.4.2.17). Genes: hisG (OCA8868_01787, A0A238K941)
  1-(5-phospho-beta-D-ribosyl)-ATP + diphosphate = 5-phospho-alpha-D-ribose 1-diphosphate + ATP [RHEA:18473]
Step 2 of 9: phosphoribosyl-ATP diphosphatase (EC 3.6.1.31). Genes: hisE (OCA8868_01577, A0A238K4I2)
  1-(5-phospho-beta-D-ribosyl)-ATP + H2O = 1-(5-phospho-beta-D-ribosyl)-5'-AMP + diphosphate + H(+) [RHEA:22828]
Step 3 of 9: phosphoribosyl-AMP cyclohydrolase (EC 3.5.4.19); phosphoribosyl-ATP diphosphatase (EC 3.6.1.31). Genes: hisI (OCA8868_00194, A0A238JKC1)
  1-(5-phospho-beta-D-ribosyl)-5'-AMP + H2O = 1-(5-phospho-beta-D-ribosyl)-5-[(5-phospho-beta-D-ribosylamino)methylideneamino]imidazole-4-carboxamide [RHEA:20049]
  1-(5-phospho-beta-D-ribosyl)-ATP + H2O = 1-(5-phospho-beta-D-ribosyl)-5'-AMP + diphosphate + H(+) [RHEA:22828]
Step 4 of 9: 1-(5-phosphoribosyl)-5-[(5-phosphoribosylamino)methylideneamino]imidazole-4-carboxamide isomerase (EC 5.3.1.16). Genes: hisA (OCA8868_01580, A0A238K4J5)
  1-(5-phospho-beta-D-ribosyl)-5-[(5-phospho-beta-D-ribosylamino)methylideneamino]imidazole-4-carboxamide = 5-[(5-phospho-1-deoxy-D-ribulos-1-ylimino)methylamino]-1-(5-phospho-beta-D-ribosyl)imidazole-4-carboxamide [RHEA:15469]
Step 5 of 9: imidazole glycerol-phosphate synthase (EC 4.3.2.10). Genes: hisF (OCA8868_01578, A0A238K5W2)
  5-[(5-phospho-1-deoxy-D-ribulos-1-ylimino)methylamino]-1-(5-phospho-beta-D-ribosyl)imidazole-4-carboxamide + L-glutamine = D-erythro-1-(imidazol-4-yl)glycerol 3-phosphate + 5-amino-1-(5-phospho-beta-D-ribosyl)imidazole-4-carboxamide + L-glutamate + H(+) [RHEA:24793]
Step 5 of 9: imidazole glycerol-phosphate synthase (EC 4.3.2.10); glutaminase (EC 3.5.1.2). Genes: hisH1 (OCA8868_01582, A0A238K5T5)
  5-[(5-phospho-1-deoxy-D-ribulos-1-ylimino)methylamino]-1-(5-phospho-beta-D-ribosyl)imidazole-4-carboxamide + L-glutamine = D-erythro-1-(imidazol-4-yl)glycerol 3-phosphate + 5-amino-1-(5-phospho-beta-D-ribosyl)imidazole-4-carboxamide + L-glutamate + H(+) [RHEA:24793]
  L-glutamine + H2O = L-glutamate + NH4(+) [RHEA:15889]
Step 6 of 9: imidazoleglycerol-phosphate dehydratase (EC 4.2.1.19). Genes: hisB (OCA8868_01583, A0A238K4K6)
  D-erythro-1-(imidazol-4-yl)glycerol 3-phosphate = 3-(imidazol-4-yl)-2-oxopropyl phosphate + H2O [RHEA:11040]
Step 7 of 9: histidinol-phosphate transaminase (EC 2.6.1.9). Genes: hisC2 (OCA8868_01135, A0A238K420)
  L-histidinol phosphate + 2-oxoglutarate = 3-(imidazol-4-yl)-2-oxopropyl phosphate + L-glutamate [RHEA:23744]
Step 9 of 9: histidinol dehydrogenase (EC 1.1.1.23). Genes: hisD (OCA8868_01945, A0A238K980)
  L-histidinol + 2 NAD(+) + H2O = L-histidine + 2 NADH + 3 H(+) [RHEA:20641]

Pathway: L-histidine biosynthesis (amino-acid biosynthesis) in Octadecabacter ascidiaceicola.
